Organism: Thalassarche chlororhynchos. Proteins placed by automatic annotation (unreviewed entries).

Other members. Genes: Papss2 (THACHL_R09224, A0A7L3J1C1)

Pathway: sulfate assimilation (sulfur metabolism) in Thalassarche chlororhynchos.
